Organism: Streptomyces clavuligerus. Proteins placed by automatic annotation (unreviewed entries).

Sub-pathway: D-glyceraldehyde 3-phosphate and glycerone phosphate from D-glucose
Step 2 of 4: glucose-6-phosphate isomerase (EC 5.3.1.9). Genes: pgi (SCLAV_1142, E2PYJ8)
  alpha-D-glucose 6-phosphate = beta-D-fructose 6-phosphate [RHEA:11816]
Step 3 of 4: diphosphate--fructose-6-phosphate 1-phosphotransferase (EC 2.7.1.90). Genes: pfkA (SCLAV_1333, B5H1Q8)
  beta-D-fructose 6-phosphate + diphosphate = beta-D-fructose 1,6-bisphosphate + phosphate + H(+) [RHEA:13613]
Step 3 of 4: 6-phosphofructokinase (EC 2.7.1.11). Genes: pfkA (SCLAV_4332, B5GKZ5), pfkA (SCLAV_0508, B5H2K3)
  beta-D-fructose 6-phosphate + ATP = beta-D-fructose 1,6-bisphosphate + ADP + H(+) [RHEA:16109]
Step 4 of 4: fructose-bisphosphate aldolase (EC 4.1.2.13). Genes: SCLAV_2648 (E2Q9Z3)
  beta-D-fructose 1,6-bisphosphate = D-glyceraldehyde 3-phosphate + dihydroxyacetone phosphate [RHEA:14729]

Sub-pathway: D-glyceraldehyde 3-phosphate from glycerone phosphate
Step 1 of 1: triose-phosphate isomerase (EC 5.3.1.1). Genes: tpiA (SCLAV_1146, E2PYK2)
  D-glyceraldehyde 3-phosphate = dihydroxyacetone phosphate [RHEA:18585]

Sub-pathway: pyruvate from D-glyceraldehyde 3-phosphate
Step 2 of 5: phosphoglycerate kinase (EC 2.7.2.3). Genes: pgk (SCLAV_1147, B5GYJ1)
  (2R)-3-phosphoglycerate + ATP = (2R)-3-phospho-glyceroyl phosphate + ADP [RHEA:14801]
Step 3 of 5: phosphoglycerate mutase (2,3-diphosphoglycerate-dependent) (EC 5.4.2.11); phosphoglycerate mutase (2,3-diphosphoglycerate-independent) (EC 5.4.2.12). Genes: gpmA (SCLAV_3219, E2PYV9)
  (2R)-2-phosphoglycerate = (2R)-3-phosphoglycerate [RHEA:15901]
Step 4 of 5: phosphopyruvate hydratase (EC 4.2.1.11). Genes: eno (SCLAV_2214, E2Q6G3)
  (2R)-2-phosphoglycerate = phosphoenolpyruvate + H2O [RHEA:10164]
Step 5 of 5: pyruvate kinase (EC 2.7.1.40). Genes: SCLAV_4329 (B5GKZ8), SCLAV_1203 (B5GXJ1)
  pyruvate + ATP = phosphoenolpyruvate + ADP + H(+) [RHEA:18157]

Pathway: glycolysis (carbohydrate degradation) in Streptomyces clavuligerus.
